# Protein translocation > nucleus > nucleocytoplasmic transport > cargo receptor activities > import karyopherin (IMPA)

Organism: Aquilegia oxysepala
Source: MapMan bin assignment (PLAZA 5.0)

Genes assigned to this bin (2):
- Aqoxy2G02821
- Aqoxy6G01881

Identifier: 23.5.1.2.1
Parent bin: Protein translocation > nucleus > nucleocytoplasmic transport > cargo receptor activities
